Methionine Metabolism in Sphingobium baderi DE 13
Subsystem of EMBL GEMs Sphingobium baderi DE 13, a genome-scale metabolic model of Sphingobium baderi DE 13. It holds 15 reactions and 14 genes.
The model file names no subsystems; reactions are grouped by the subsystem or pathway that their identifiers have in BiGG, VMH, KEGG or MetaCyc, so a group may be only a fragment of its pathway.

reaction | equation | compartment | EC | gene rule | PMID
Homoserine O trans acetylase | Acetyl-CoA + L-Homoserine <-> CoA + O Acetyl L homoserine | cytosol | 2.3.1.31 | WP_062061919.1 or (WP_062061916.1 and WP_062061919.1) | -
O acetylhomoserine  thiol  lyase | Hydrogen sulfide + O Acetyl L homoserine -> Acetate + H+ + L-Homocysteine | cytosol | 2.5.1.49 | - | -
Adenosylhomocysteinase | S-Adenosyl-L-homocysteine + H2O <-> Adenosine + L-Homocysteine | cytosol | 3.3.1.1 | WP_062065675.1 | -
Cystathionine beta synthase | L-Homocysteine + L-Serine -> L-Cystathionine + H2O | cytosol | 4.2.1.22 | WP_082635092.1 | -
Cystathionine b-lyase | L-Cystathionine + H2O -> L-Homocysteine + Ammonium + Pyruvate | cytosol | 4.4.1.8 | WP_062066462.1 | -
Methionine synthase | 5-Methyltetrahydrofolate + L-Homocysteine -> H+ + L-Methionine + 5,6,7,8-Tetrahydrofolate | cytosol | 2.1.1.13 | WP_062067481.1 | -
Methionine adenosyltransferase | ATP + H2O + L-Methionine -> S-Adenosyl-L-methionine + Phosphate + Diphosphate | cytosol | 2.5.1.6 | WP_062066928.1 | -
Cytosine 5 methyltransferase | S-Adenosyl-L-methionine + Cytosine <-> S-Adenosyl-L-homocysteine + H+ + 5-Methylcytosine | cytosol | 2.1.1.37 | - | -
S-adenosylhomocysteine nucleosidase | S-Adenosyl-L-homocysteine + H2O -> Adenine + S-Ribosyl-L-homocysteine | cytosol | 3.2.2.9 | WP_062063447.1 | -
Methionine g lyase | H2O + L-Methionine -> 2-Oxobutanoate + Ammonium + Methanethiol | cytosol | 4.4.1.11 | WP_062062306.1 | -
Methionine oxidation (spontaneous) | Hydrogen peroxide + L-Methionine -> H2O + L-Methionine Sulfoxide | cytosol | - | none (spontaneous) | -
L-methionine-S-oxide reductase | L-Methionine Sulfoxide + Reduced thioredoxin -> H2O + L-Methionine + Oxidized thioredoxin | cytosol | 1.8.4.14 | WP_062061840.1 or WP_062066828.1 or (WP_062065695.1 and WP_062066828.1) or (WP_062066828.1 and WP_062068157.1) | -
Methionine oxidation 2 (spontaneous) | Hydrogen peroxide + L-Methionine -> H2O + L-methionine-R-sulfoxide | cytosol | - | none (spontaneous) | -
L-methionine-R-sulfoxide reductase | L-methionine-R-sulfoxide + Reduced thioredoxin -> H2O + L-Methionine + Oxidized thioredoxin | cytosol | 1.8.4.14 | WP_062061840.1 or WP_062062353.1 or (WP_062062353.1 and WP_062065695.1) or (WP_062062353.1 and WP_062068157.1) | -
METS | 5-Methyltetrahydrofolate + L-Homocysteine -> L-Methionine + 5,6,7,8-Tetrahydrofolate | cytosol | 2.1.1.13 | WP_062067481.1 | -

Genes: WP_062065675.1, WP_062063447.1, WP_062066462.1, WP_082635092.1, WP_062061919.1, WP_062061916.1, WP_062066928.1, WP_062062306.1, WP_062067481.1, WP_062061840.1, WP_062066828.1, WP_062065695.1, WP_062068157.1, WP_062062353.1